AGORA2 Morganella morganii FDAARGOS 63, a genome-scale metabolic model of Morganella morganii FDAARGOS 63: subsystems with one or two reactions
Reactions are grouped by the subsystem they have in other AGORA2 strains.

Benzoate degradation
- 2-Hydroxymuconate <-> 4-Oxalocrotonate in the cytoplasm. 4-oxalocrotonate tautomerase (EC 5.3.2.6), encoded by Morganella_morganii_FDAARGOS_63__.RAST.CDS.1260.

Carbon fixation pathways in prokaryotes
- 3-hydroxypropanoyl-CoA(4-) <-> H2O + acryloyl-CoA(4-) in the cytoplasm. 3-Hydroxypropionyl-CoA hydro-lyase, encoded by Morganella_morganii_FDAARGOS_63__.RAST.CDS.3468 or Morganella_morganii_FDAARGOS_63__.RAST.CDS.1459.

Aminobenzoate degradation
- 4-nitrophenyl phosphate(2-) + H2O -> H+ + phosphate + 4-Hydroxynitrobenzene, p-Nitrophenol in the cytoplasm. 4-Nitrophenyl phosphate phosphohydrolase (EC 3.1.3.1, 3.1.3.2, 3.1.3.41), encoded by Morganella_morganii_FDAARGOS_63__.RAST.CDS.1474.

Starch and sucrose metabolism
- H2O + Sucrose 6-phosphate -> D-Fructose + D-Glucose 6-phosphate in the cytoplasm. beta-fructofuranosidase (EC 3.2.1.26), encoded by Morganella_morganii_FDAARGOS_63__.RAST.CDS.410.
- H2O + UDPglucose -> D-Glucose 1-phosphate + 2 H+ + UMP in the cytoplasm. UDPglucose Pyrophosphohydrolase (EC 3.6.1.45, 3.6.1.8, 3.6.1.9), encoded by Morganella_morganii_FDAARGOS_63__.RAST.CDS.122.

Nucleotide sugar metabolism
- dTTP + D-Glucose 1-phosphate + H+ -> dTDP-glucose(2-) + Diphosphate in the cytoplasm. Glucose-1-Phosphate Thymidylyltransferase (EC 2.7.7.24), encoded by Morganella_morganii_FDAARGOS_63__.RAST.CDS.800.
- dTDP-glucose(2-) -> dTDP-4-dehydro-6-deoxy-alpha-D-glucose(2-) + H2O in the cytoplasm. DTDPglucose 4, 6-Dehydratase (EC 4.2.1.46), encoded by Morganella_morganii_FDAARGOS_63__.RAST.CDS.801.

tRNA Charging
- L-Glutamyl-tRNA(Glu) + H+ + NADPH -> L-Glutamate 1-semialdehyde + NADP+ + tRNA (Glu) in the cytoplasm. glutamyl-tRNA reductase (EC 1.2.1.70), encoded by Morganella_morganii_FDAARGOS_63__.RAST.CDS.2871.
- ATP + L-glutamate + tRNA (Glu) -> AMP + L-Glutamyl-tRNA(Glu) + Diphosphate in the cytoplasm. Glutamyl-tRNA synthetase (EC 6.1.1.17), encoded by Morganella_morganii_FDAARGOS_63__.RAST.CDS.3723.

Miscellaneous
- CO2 + H2O <-> H+ + Bicarbonate in the cytoplasm. Carboxylic Acid Dissociation (EC 4.2.1.1), encoded by Morganella_morganii_FDAARGOS_63__.RAST.CDS.1836.

Drug metabolism
- ATP [cytoplasm] + H2O [cytoplasm] + potassium [periplasm] -> ADP [cytoplasm] + H+ [periplasm] + potassium [cytoplasm] + phosphate [cytoplasm]. H+/K+ Gastric/Non-Gastric P-ATPase And ABC ATPase, periplasmatic (EC 3.6.3.10, 3.6.3.12), no gene assigned.
- 2 H+ [periplasm] + NADH [cytoplasm] + NADP+ [cytoplasm] -> 2 H+ [cytoplasm] + NAD+ [cytoplasm] + NADPH [cytoplasm]. NAD(P) transhydrogenase, periplasmatic (EC 1.6.1.1), no gene assigned.

Biosynthesis of siderophore group nonribosomal peptides
- H2O + Isochorismate -> 2,3-Dihydro-2,3-dihydroxybenzoate + Pyruvate in the cytoplasm. isochorismatase (EC 3.3.2.1), encoded by Morganella_morganii_FDAARGOS_63__.RAST.CDS.2780.

Squalene and cholesterol synthesis
- Isopentenyl diphosphate <-> Dimethylallyl diphosphate in the cytoplasm. Isopentenyl-Diphosphate D-Isomerase (EC 5.3.3.2), encoded by Morganella_morganii_FDAARGOS_63__.RAST.CDS.1270.

Nitrogen metabolism
- NADH + 2 Nitric oxide + 2 O2 -> H+ + NAD+ + 2 Nitrate in the cytoplasm. nitric oxide dioxygenase (EC 1.14.12.17), encoded by Morganella_morganii_FDAARGOS_63__.RAST.CDS.2487.
- NADPH + 2 Nitric oxide + 2 O2 -> H+ + NADP+ + 2 Nitrate in the cytoplasm. nitric oxide dioxygenase (EC 1.14.12.17), encoded by Morganella_morganii_FDAARGOS_63__.RAST.CDS.2487.

Oxidative phosphorylation
- H2O + Diphosphate -> H+ + 2 phosphate in the cytoplasm. Inorganic Diphosphatase (EC 3.6.1.1), encoded by Morganella_morganii_FDAARGOS_63__.RAST.CDS.740.

Plant polysaccharide degradation
- H2O + Raffinose -> D-Fructose + Melibiose in the cytoplasm. raffinose hydrolyzing enzyme (EC 3.2.1.26), encoded by Morganella_morganii_FDAARGOS_63__.RAST.CDS.410.

Lipoate metabolism
- ATP + Lipoate <-> lipoyl-AMP(1-) + Diphosphate in the cytoplasm. RE1944 (EC 2.3.1.65), encoded by Morganella_morganii_FDAARGOS_63__.RAST.CDS.1516 or Morganella_morganii_FDAARGOS_63__.RAST.CDS.3289.

Selenoamino acid metabolism
- ATP + H2O + Selenide -> AMP + phosphate + Selenophosphate in the cytoplasm. Selenophosphate Synthase (EC 2.7.9.3), encoded by Morganella_morganii_FDAARGOS_63__.RAST.CDS.3188.

Naphthalene degradation
- Naphthyl-2-methyl-succinic acid + Succinyl-CoA <-> Naphthyl-2-methyl-succinyl-CoA + Succinate in the cytoplasm. Acetyl-CoA:acetoacetyl-CoA transferase, alpha subunit (EC 2.8.3.8) (EC 2.8.3.-), encoded by Morganella_morganii_FDAARGOS_63__.RAST.CDS.923 and Morganella_morganii_FDAARGOS_63__.RAST.CDS.924.

Others
- H2O + Peptide-L-methionine + Oxidized thioredoxin <-> Peptide-L-methionine (R)-S-oxide + Reduced thioredoxin in the cytoplasm. Peptide-methionine thioredoxin-disulfide S-oxidoreductase, encoded by Morganella_morganii_FDAARGOS_63__.RAST.CDS.3194.